O-Antigen repeat unit biosynthesis - Glaciihabitans sp. INWT7
KEGG pathway gln00542
Organism: Glaciihabitans sp. INWT7 (Prokaryotes > Bacteria > Actinomycetota > Glaciihabitans)
Projected from a reference pathway through KEGG orthologs, so not all of it need apply to this organism.
Class: Metabolism > Glycan biosynthesis and metabolism

Genes
* F1C58_05515: undecaprenyl/decaprenyl-phosphate alpha-N-acetylglucosaminyl 1-phosphate transferase [K02851; EC 2.7.8.33, 2.7.8.35]
